Protein lipoylation via endogenous pathway in Rhizophagus irregularis DAOM 181602=DAOM 197198

Class: Protein modification. Proteins placed by automatic annotation (unreviewed entries).

Other members. Genes: GLOIN_2v1794609 (U9TT41)
